Pathway: map04900 - Drepanopeziza brunnea
KEGG pathway mbe04900
Organism: Drepanopeziza brunnea (Eukaryotes > Fungi > Ascomycetes > Leotiomycetes)
Genes are placed on KEGG's reference pathway by orthology. The organism may not use every step.

Genes:
- MBM_07633: triacylglycerol lipase [K01052; EC 3.1.1.13]
- MBM_09461: hydrolase [K01054; EC 3.1.1.23]
- MBM_02709: GTP cyclohydrolase [K01495; EC 3.5.4.16]
- MBM_02724: GTP cyclohydrolase I [K01495; EC 3.5.4.16]
- MBM_06276: aromatic-L-amino-acid decarboxylase [K01593; EC 4.1.1.28, 4.1.1.105]
- MBM_03205: glycogen synthase kinase-3 beta [K03083; EC 2.7.11.26]
- MBM_01767: heat shock protein [K03283]
- MBM_03982: heat shock protein SSB [K03283]
- MBM_01520: heat shock protein 90 [K04079]
- MBM_03013: MAP kinase [K04371; EC 2.7.11.24]
- MBM_01115: guanine nucleotide-binding protein G(I)/G(S)/G(T) subunit beta-1 [K04536]
- MBM_02954: G protein alpha subunit [K04630]
- MBM_07697: guanine nucleotide-binding protein alpha subunit [K04630]
- MBM_03926: histone deacetylase RpdA/Rpd3 [K06067; EC 3.5.1.98]
- MBM_05946: FAT domain-containing protein [K07203; EC 2.7.11.1]
- MBM_05801: tubulin beta chain [K07375]
- MBM_09893: mediator of RNA polymerase II transcription subunit 14 [K15156]
